One subsystem of EMBL GEMs Romboutsia lituseburensis DSM 797, a genome-scale metabolic model of Romboutsia lituseburensis DSM 797: 3 reactions and 2 genes.
The model file names no subsystems; reactions are grouped by the subsystem or pathway that their identifiers have in BiGG, VMH, KEGG or MetaCyc, so a group may be only a fragment of its pathway.

- L-Threonine → 2-Oxobutanoate + Ammonium in the cytosol. L-threonine deaminase (EC 4.3.1.19), encoded by WP_092725430.1.
- 2-Oxoglutarate + L-Leucine ⇌ 4-Methyl-2-oxopentanoate + L-Glutamate in the cytosol. Leucine transaminase (EC 2.6.1.67), no gene assigned.
- 4-Methyl-2-oxopentanoate + L-Glutamate → 2-Oxoglutarate + L-Leucine in the cytosol. Leucine transaminase (irreversible) (EC 2.6.1.67), encoded by WP_092725555.1.

Subsystem: Valine, leucine, and isoleucine metabolism